# Tryptophan metabolism - Hydrogenibacillus sp. N12
KEGG pathway hyi00380
Organism: Hydrogenibacillus sp. N12 (Prokaryotes > Bacteria > Bacilli > Hydrogenibacillus)
The steps and any description are KEGG's general ones. This genome's genes are matched to them by orthology.
Class: Metabolism > Amino acid metabolism

## Reactions
  2-Aminomuconate semialdehyde => 2-Aminomuconate. 2-Aminomuconate semialdehyde + NAD+ + H2O <=> 2-Aminomuconate + H+ + NADH (R03889, EC 1.2.1.32). Catalysed by aminomuconate-semialdehyde/2-hydroxymuconate-6-semialdehyde dehydrogenase: K2M58_09720.
  Anthranilate => 3-Hydroxyanthranilate. Anthranilate + FADH2 + Oxygen <=> 3-Hydroxyanthranilate + FAD + H2O (R09517, EC 1.14.14.8). Catalysed by anthranilate 3-monooxygenase (FAD) / 4-hydroxyphenylacetate 3-monooxygenase: K2M58_04815.
  Indole-3-acetaldehyde => Indole-3-acetate. Indole-3-acetaldehyde + NAD+ + H2O <=> Indole-3-acetate + NADH + H+ (R02678, EC 1.2.1.3). Catalysed by aldehyde dehydrogenase (NAD+): K2M58_06285.
  (Indol-3-yl)acetamide => Indole-3-acetate. (Indol-3-yl)acetamide + H2O <=> Indole-3-acetate + Ammonia (R03096, EC 3.5.1.4). Catalysed by amidase: K2M58_08265.
  2-Oxoadipate => Glutaryl-CoA. 2-Oxoadipate + CoA + NAD+ <=> Glutaryl-CoA + CO2 + NADH + H+ (R01933, EC 1.2.1.-). Catalysed by dihydrolipoyl dehydrogenase: lpdA (K2M58_03460), lpdA (K2M58_06205), lpdA (K2M58_06580).
  Crotonoyl-CoA => (S)-3-Hydroxybutanoyl-CoA. (S)-3-Hydroxybutanoyl-CoA <=> Crotonoyl-CoA + H2O (R03026, EC 4.2.1.17). Catalysed by enoyl-CoA hydratase: K2M58_06265.
  Acetoacetyl-CoA => Acetyl-CoA. 2 Acetyl-CoA <=> CoA + Acetoacetyl-CoA (R00238, EC 2.3.1.9). Catalysed by acetyl-CoA C-acetyltransferase: K2M58_07190, K2M58_12205.
  5-Hydroxyindoleacetaldehyde => 5-Hydroxyindoleacetate. 5-Hydroxyindoleacetaldehyde + NAD+ + H2O <=> 5-Hydroxyindoleacetate + H+ + NADH (R04903, EC 1.2.1.3). Catalysed by aldehyde dehydrogenase (NAD+): K2M58_06285.
